Multi-process regulation > phosphatidylinositol and inositol phosphate system > degradation > phosphoinositide 3-phosphatase (PTEN)
Trifolium pratense, MapMan bin assignment (PLAZA 5.0)

Identifier: 27.5.2.5
Parent bin: Multi-process regulation > phosphatidylinositol and inositol phosphate system > degradation

Genes assigned to this bin (3):
- TPR.G13870
- TPR.G26893
- TPR.G33449
